A KEGG organism pathway
Organism: Mycobacterium paraterrae (Prokaryotes > Bacteria > Actinomycetota > Mycobacterium)
The steps and any description are KEGG's general ones. This genome's genes are matched to them by orthology.

Reactions
  Homogentisate => 4-Maleylacetoacetate. Homogentisate + Oxygen <=> 4-Maleylacetoacetate (R02519, EC 1.13.11.5). Catalysed by homogentisate 1,2-dioxygenase: MKK62_17540.
  Acrylamide => Acrylic acid. Acrylic acid + Ammonia <=> Acrylamide + H2O (R05551, EC 3.5.1.4). Catalysed by amidase: MKK62_07045, MKK62_09010, MKK62_16100.
  Phenylacetaldehyde => Phenylacetic acid. Phenylacetaldehyde + NAD+ + H2O <=> Phenylacetic acid + NADH + H+ (R02536, EC 1.2.1.39). Catalysed by phenylacetaldehyde dehydrogenase: MKK62_24445.
  2-Phenylacetamide => Phenylacetic acid. 2-Phenylacetamide + H2O <=> Phenylacetic acid + Ammonia (R02540, EC 3.5.1.4). Catalysed by amidase: MKK62_07045, MKK62_09010, MKK62_16100.

This pathway is Styrene degradation - Mycobacterium paraterrae.
KEGG pathway mpaa00643
Class: Metabolism > Xenobiotics biodegradation and metabolism
